Glycogen biosynthesis in Planococcus koreensis

Class: Glycan biosynthesis. Proteins placed by automatic annotation (unreviewed entries).

Member: glucose-1-phosphate adenylyltransferase (EC 2.7.7.27). Genes: glgC (HNQ44_002821, A0A7W8CTK5)
  alpha-D-glucose 1-phosphate + ATP + H(+) = ADP-alpha-D-glucose + diphosphate [RHEA:12120]
Member: starch synthase (EC 2.4.1.21). Genes: glgA (HNQ44_002823, A0A7W8FTS0)
  [(1->4)-alpha-D-glucosyl](n) + ADP-alpha-D-glucose = [(1->4)-alpha-D-glucosyl](n+1) + ADP + H(+) [RHEA:18189]
Other members. Genes: HNQ44_002820 (A0A7W8CWN2)
